Pathway: Sphingolipid metabolism - Variovorax paradoxus B4
KEGG pathway vpd00600
Organism: Variovorax paradoxus B4 (Prokaryotes > Bacteria > Betaproteobacteria > Variovorax)
Projected from a reference pathway through KEGG orthologs, so not all of it need apply to this organism.
Class: Metabolism > Lipid metabolism

Reactions:
* Sphingosine 1-phosphate => Ethanolamine phosphate. Sphingosine 1-phosphate <=> Ethanolamine phosphate + Hexadecenal (R06516, EC 4.1.2.27). Catalysed by sphinganine-1-phosphate aldolase: VAPA_2c03780.
* Sphinganine 1-phosphate => Ethanolamine phosphate. Sphinganine 1-phosphate <=> Ethanolamine phosphate + Hexadecanal (R02464, EC 4.1.2.27). Catalysed by sphinganine-1-phosphate aldolase: VAPA_2c03780.
* Sulfatide => Galactosylceramide. Sulfatide + H2O <=> Galactosylceramide + Sulfate (R04856, EC 3.1.6.1). Catalysed by arylsulfatase: VAPA_2c09760.
